Tryptophan metabolism - Ottowia oryzae
KEGG pathway otk00380
Organism: Ottowia oryzae (Prokaryotes > Bacteria > Betaproteobacteria > Ottowia)
Genes are placed on KEGG's reference pathway by orthology. The organism may not use every step.
Class: Metabolism > Amino acid metabolism

[Reactions]
L-Tryptophan => L-Formylkynurenine. L-Tryptophan + Oxygen <=> L-Formylkynurenine (R00678, EC 1.13.11.11). Catalysed by tryptophan 2,3-dioxygenase: kynA (C6570_12720).
L-Formylkynurenine => L-Kynurenine. L-Formylkynurenine + H2O <=> Formate + L-Kynurenine (R01959, EC 3.5.1.9). Catalysed by arylformamidase: kynB (C6570_12705).
3-Hydroxy-L-kynurenine => 3-Hydroxyanthranilate. 3-Hydroxy-L-kynurenine + H2O <=> 3-Hydroxyanthranilate + L-Alanine (R02668, EC 3.7.1.3). Catalysed by kynureninase: kynU (C6570_12710).
3-Hydroxyanthranilate => Cinnavalininate. 2 3-Hydroxyanthranilate + 4 Oxygen <=> Cinnavalininate + 2 Superoxide + 2 Hydrogen peroxide + 2 H+ (R02670, EC 1.11.1.6). Catalysed by catalase: C6570_02140.
Indole-3-acetaldehyde => Indole-3-acetate. Indole-3-acetaldehyde + NAD+ + H2O <=> Indole-3-acetate + NADH + H+ (R02678, EC 1.2.1.3). Catalysed by aldehyde dehydrogenase (NAD+): C6570_08105, C6570_14440.
(Indol-3-yl)acetamide => Indole-3-acetate. (Indol-3-yl)acetamide + H2O <=> Indole-3-acetate + Ammonia (R03096, EC 3.5.1.4). Catalysed by amidase: C6570_00960, C6570_06250.
3-Indoleacetonitrile => Indole-3-acetate. 3-Indoleacetonitrile + 2 H2O <=> Indole-3-acetate + Ammonia (R03093, EC 3.5.5.1). Catalysed by nitrilase: C6570_06355.
L-Formylkynurenine => Formylanthranilate. L-Formylkynurenine + H2O <=> Formylanthranilate + L-Alanine (R03936, EC 3.7.1.3). Catalysed by kynureninase: kynU.
Formylanthranilate => Anthranilate. Formylanthranilate + H2O <=> Formate + Anthranilate (R00988, EC 3.5.1.9). Catalysed by arylformamidase: kynB.
L-Kynurenine => Anthranilate. L-Kynurenine + H2O <=> Anthranilate + L-Alanine (R00987, EC 3.7.1.3). Catalysed by kynureninase: kynU.
2-Oxoadipate => Glutaryl-CoA. 2-Oxoadipate + CoA + NAD+ <=> Glutaryl-CoA + CO2 + NADH + H+ (R01933, EC 1.2.1.-). Catalysed by dihydrolipoyl dehydrogenase: lpdA (C6570_11205), lpdA (C6570_13520); 2-oxoglutarate dehydrogenase E2 component (dihydrolipoamide succinyltransferase): C6570_13530.
Glutaryl-CoA => Crotonoyl-CoA. Glutaryl-CoA + Electron-transferring flavoprotein <=> Crotonoyl-CoA + Reduced electron-transferring flavoprotein + CO2 (R02488, EC 1.3.8.6). Catalysed by glutaryl-CoA dehydrogenase: C6570_13845.
Crotonoyl-CoA => (S)-3-Hydroxybutanoyl-CoA. (S)-3-Hydroxybutanoyl-CoA <=> Crotonoyl-CoA + H2O (R03026, EC 4.2.1.17). Catalysed by enoyl-CoA hydratase: C6570_17095; 3-hydroxyacyl-CoA dehydrogenase / enoyl-CoA hydratase / 3-hydroxybutyryl-CoA epimerase: C6570_01005.
(S)-3-Hydroxybutanoyl-CoA => Acetoacetyl-CoA. (S)-3-Hydroxybutanoyl-CoA + NAD+ <=> Acetoacetyl-CoA + NADH + H+ (R01975, EC 1.1.1.35). Catalysed by 3-hydroxyacyl-CoA dehydrogenase / enoyl-CoA hydratase / 3-hydroxybutyryl-CoA epimerase: C6570_01005.
Acetoacetyl-CoA => Acetyl-CoA. 2 Acetyl-CoA <=> CoA + Acetoacetyl-CoA (R00238, EC 2.3.1.9). Catalysed by acetyl-CoA C-acetyltransferase: C6570_01010, C6570_04310, C6570_10110, C6570_10385.
5-Hydroxy-N-formylkynurenine => 5-Hydroxykynurenine. 5-Hydroxy-N-formylkynurenine + H2O <=> 5-Hydroxykynurenine + Formate (R04911, EC 3.5.1.9). Catalysed by arylformamidase: kynB.
5-Hydroxyindoleacetaldehyde => 5-Hydroxyindoleacetate. 5-Hydroxyindoleacetaldehyde + NAD+ + H2O <=> 5-Hydroxyindoleacetate + H+ + NADH (R04903, EC 1.2.1.3). Catalysed by aldehyde dehydrogenase (NAD+): C6570_08105, C6570_14440.
